Organism: Dorcoceras hygrometricum. Proteins placed by automatic annotation (unreviewed entries).

Sub-pathway: iminoaspartate from L-aspartate (oxidase route)
Step 1 of 1: L-aspartate oxidase (EC 1.4.3.16). Genes: F511_37841 (A0A2Z7A5Z7)
  L-aspartate + O2 = iminosuccinate + H2O2 [RHEA:25876]

Sub-pathway: nicotinate D-ribonucleotide from nicotinate
Step 1 of 1: nicotinate phosphoribosyltransferase (EC 6.3.4.21). Genes: F511_45506 (A0A2Z7A3I9), F511_01927 (A0A2Z7B0B6), F511_08209 (A0A2Z7C5C8)
  5-phospho-alpha-D-ribose 1-diphosphate + nicotinate + ATP + H2O = nicotinate beta-D-ribonucleotide + ADP + phosphate + diphosphate [RHEA:36163]

Sub-pathway: nicotinate D-ribonucleotide from quinolinate
Step 1 of 1: nicotinate-nucleotide diphosphorylase (carboxylating) (EC 2.4.2.19). Genes: F511_25192 (A0A2Z7A1E2), F511_25337 (A0A2Z7AA36)
  nicotinate beta-D-ribonucleotide + CO2 + diphosphate = quinolinate + 5-phospho-alpha-D-ribose 1-diphosphate + 2 H(+) [RHEA:12733]

Sub-pathway: deamido-NAD(+) from nicotinate D-ribonucleotide
Step 1 of 1: nicotinate-nucleotide adenylyltransferase (EC 2.7.7.18); nicotinamide-nucleotide adenylyltransferase (EC 2.7.7.1). Genes: F511_18128 (A0A2Z7B930)
  nicotinate beta-D-ribonucleotide + ATP + H(+) = deamido-NAD(+) + diphosphate [RHEA:22860]
  beta-nicotinamide D-ribonucleotide + ATP + H(+) = diphosphate + NAD(+) [RHEA:21360]

Sub-pathway: NAD(+) from deamido-NAD(+) (L-Gln route)
Step 1 of 1: NAD(+) synthase (glutamine-hydrolyzing) (EC 6.3.5.1). Genes: F511_05170 (A0A2Z7C1Y5)
  deamido-NAD(+) + L-glutamine + ATP + H2O = L-glutamate + AMP + diphosphate + NAD(+) + H(+) [RHEA:24384]

Not placed at a step:
Member: succinate--CoA ligase (ADP-forming) (EC 6.2.1.5); purine-nucleoside phosphorylase (EC 2.4.2.1); adenosine deaminase (EC 3.5.4.4); S-methyl-5'-thioadenosine phosphorylase (EC 2.4.2.28). Genes: F511_24282 (A0A2Z7A1A4)
  succinate + ATP + CoA = succinyl-CoA + ADP + phosphate [RHEA:17661]
  adenosine + phosphate = alpha-D-ribose 1-phosphate + adenine [RHEA:27642]
  adenosine + H2O + H(+) = inosine + NH4(+) [RHEA:24408]
  inosine + phosphate = alpha-D-ribose 1-phosphate + hypoxanthine [RHEA:27646]
  S-methyl-5'-thioadenosine + phosphate = 5-(methylsulfanyl)-alpha-D-ribose 1-phosphate + adenine [RHEA:11852]

Pathway: NAD(+) biosynthesis (cofactor biosynthesis) in Dorcoceras hygrometricum.
